A KEGG organism pathway
Organism: Thalassiosira pseudonana (Eukaryotes > Protists > Stramenopiles > Diatoms)
Genes are placed on KEGG's reference pathway by orthology. The organism may not use every step.

## Reactions
- GTP => 2,5-Diamino-6-(5-phospho-D-ribosylamino)pyrimidin-4(3H)-one. GTP + 4 H2O <=> Formate + 2,5-Diamino-6-(5-phospho-D-ribosylamino)pyrimidin-4(3H)-one + 2 Orthophosphate (R00425, EC 3.5.4.25). Catalysed by GTP cyclohydrolase II: THAPSDRAFT_28100.
- 5-Amino-6-(1-D-ribitylamino)uracil + L-3,4-Dihydroxybutan-2-one 4-phosphate => 6,7-Dimethyl-8-(D-ribityl)lumazine. 5-Amino-6-(1-D-ribitylamino)uracil + L-3,4-Dihydroxybutan-2-one 4-phosphate <=> 6,7-Dimethyl-8-(D-ribityl)lumazine + 2 H2O + Orthophosphate (R04457, EC 2.5.1.78). Catalysed by 6,7-dimethyl-8-ribityllumazine synthase: THAPSDRAFT_19311.
- 6,7-Dimethyl-8-(D-ribityl)lumazine => Riboflavin. 2 6,7-Dimethyl-8-(D-ribityl)lumazine <=> Riboflavin + 5-Amino-6-(1-D-ribitylamino)uracil (R00066, EC 2.5.1.9). Catalysed by riboflavin synthase: THAPSDRAFT_32510.
- Riboflavin => FMN. ATP + Riboflavin <=> ADP + FMN (R00549, EC 2.7.1.26). Catalysed by riboflavin kinase: THAPSDRAFT_269490, THAPSDRAFT_5175.
- FMN => Riboflavin. FMN + H2O <=> Riboflavin + Orthophosphate (R00548, EC 3.1.3.2). Catalysed by tartrate-resistant acid phosphatase type 5: THAPSDRAFT_20708.
- Dimethylallyl diphosphate => Dimethylallyl phosphate. Dimethylallyl diphosphate + H2O <=> Dimethylallyl phosphate + Orthophosphate (R12896, EC 3.6.1.-). Catalysed by ADP-ribose diphosphatase: THAPSDRAFT_262610.

The pathway described above: Riboflavin metabolism - Thalassiosira pseudonana
KEGG pathway tps00740
Class: Metabolism > Metabolism of cofactors and vitamins
